Organism: Nocardioides ganghwensis. Proteins placed by automatic annotation (unreviewed entries).

Sub-pathway: (R)-pantoate from 3-methyl-2-oxobutanoate
Step 1 of 2: 3-methyl-2-oxobutanoate hydroxymethyltransferase (EC 2.1.2.11). Genes: panB (EUA07_19340, A0A4Q2S7F3)
  (6R)-5,10-methylene-5,6,7,8-tetrahydrofolate + 3-methyl-2-oxobutanoate + H2O = 2-dehydropantoate + (6S)-5,6,7,8-tetrahydrofolate [RHEA:11824]

Sub-pathway: beta-alanine from L-aspartate
Step 1 of 1: aspartate 1-decarboxylase (EC 4.1.1.11). Genes: panD (EUA07_09390, A0A4Q2SBF1)
  L-aspartate + H(+) = beta-alanine + CO2 [RHEA:19497]

Sub-pathway: (R)-pantothenate from (R)-pantoate and beta-alanine
Step 1 of 1: pantoate--beta-alanine ligase (AMP-forming) (EC 6.3.2.1). Genes: panC (EUA07_09395, A0A4V1RMJ2)
  (R)-pantoate + beta-alanine + ATP = (R)-pantothenate + AMP + diphosphate + H(+) [RHEA:10912]

Pathway: (R)-pantothenate biosynthesis (cofactor biosynthesis) in Nocardioides ganghwensis.
